7,8-dihydroneopterin triphosphate biosynthesis in Niastella vici

Class: Cofactor biosynthesis. Proteins placed by automatic annotation (unreviewed entries).

Sub-pathway: 7,8-dihydroneopterin triphosphate from GTP
Step 1 of 1: GTP cyclohydrolase I (EC 3.5.4.16). Genes: folE (A3860_29550, A0A1V9FUQ8)
  GTP + H2O = 7,8-dihydroneopterin 3'-triphosphate + formate + H(+) [RHEA:17473]
